Organism: Polycladomyces abyssicola. Proteins placed by automatic annotation (unreviewed entries).

Sub-pathway: (4-hydroxyphenyl)pyruvate from prephenate (NAD(+) route)
Step 1 of 1: prephenate dehydrogenase (EC 1.3.1.12). Genes: tyrA (JIR001_15840, A0A8D5UG27)
  prephenate + NAD(+) = 3-(4-hydroxyphenyl)pyruvate + CO2 + NADH [RHEA:13869]

Pathway: L-tyrosine biosynthesis (amino-acid biosynthesis) in Polycladomyces abyssicola.
